Organism: Cenchrus purpureus
Source: MapMan bin assignment (PLAZA 5.0)

Alpha (30):
GWHGAORA000737, GWHGAORA000738, GWHGAORA000740, GWHGAORA000875, GWHGAORA001874, GWHGAORA001877, GWHGAORA007911, GWHGAORA020755, GWHGAORA023150, GWHGAORA023179, GWHGAORA024148, GWHGAORA025350, GWHGAORA025390, GWHGAORA029238, GWHGAORA031871, GWHGAORA036671, GWHGAORA036675, GWHGAORA044300, GWHGAORA044608, GWHGAORA047857, GWHGAORA047858, GWHGAORA057225, GWHGAORA057226, GWHGAORA057227, GWHGAORA059589,
GWHGAORA060846, GWHGAORA060913, GWHGAORA061539, GWHGAORA063659, GWHGAORA063686

Beta (10):
GWHGAORA052342, GWHGAORA006744, GWHGAORA008755, GWHGAORA028353, GWHGAORA026180, GWHGAORA049043, GWHGAORA047536, GWHGAORA054361, GWHGAORA018210, GWHGAORA052758

MapMan bin: Carbohydrate metabolism > starch metabolism > degradation > hydrolysis and phosphorolysis > amylase activities
Identifier: 3.2.3.3.1
Parent bin: Carbohydrate metabolism > starch metabolism > degradation > hydrolysis and phosphorolysis
Child terms with annotated genes: Carbohydrate metabolism > starch metabolism > degradation > hydrolysis and phosphorolysis > amylase activities > alpha amylase (30); Carbohydrate metabolism > starch metabolism > degradation > hydrolysis and phosphorolysis > amylase activities > beta amylase (10)
